Degradation of flavonoids - Mycolicibacterium fortuitum
KEGG pathway mft00946
Organism: Mycolicibacterium fortuitum (Prokaryotes > Bacteria > Actinomycetota > Mycolicibacterium)
Derived from the reference map by orthology, which does not show that the pathway is active here.
Class: Metabolism > Biosynthesis of other secondary metabolites

Reactions
  Daidzin => Daidzein. Daidzin + H2O <=> Daidzein + beta-D-Glucose (R13051, EC 3.2.1.21). Catalysed by beta-glucosidase: XA26_24680; beta-glucosidase: XA26_60970.
  Genistin => Genistein. Genistin + H2O <=> Genistein + beta-D-Glucose (R13052, EC 3.2.1.21). Catalysed by beta-glucosidase: XA26_24680; beta-glucosidase: XA26_60970.
  Isoquercitrin => Quercetin. Isoquercitrin + H2O <=> Quercetin + beta-D-Glucose (R13065, EC 3.2.1.21). Catalysed by beta-glucosidase: XA26_24680; beta-glucosidase: XA26_60970.
  Naringenin 7-O-beta-D-glucoside => Naringenin. Naringenin 7-O-beta-D-glucoside + H2O <=> Naringenin + beta-D-Glucose (R13081, EC 3.2.1.21). Catalysed by beta-glucosidase: XA26_24680; beta-glucosidase: XA26_60970.
